Pathway: Fatty acid degradation - Pseudovibrio sp. FO-BEG1
KEGG pathway psf00071
Organism: Pseudovibrio sp. FO-BEG1 (Prokaryotes > Bacteria > Alphaproteobacteria > Pseudovibrio)
Derived from the reference map by orthology, which does not show that the pathway is active here.
Class: Metabolism > Lipid metabolism

beta-Oxidation (module M00087, partly present)
1) Palmitoyl-CoA => trans-Hexadec-2-enoyl-CoA. Palmitoyl-CoA + FAD <=> trans-Hexadec-2-enoyl-CoA + FADH2 (R01279, EC 1.3.8.7, 1.3.8.8). Catalysed by acyl-CoA dehydrogenase: PSE_2039, PSE_4596; long-chain-acyl-CoA dehydrogenase: PSE_4588.
2) trans-Hexadec-2-enoyl-CoA <=> (S)-3-Hydroxyhexadecanoyl-CoA. (S)-3-Hydroxyhexadecanoyl-CoA <=> trans-Hexadec-2-enoyl-CoA + H2O (R04738, EC 4.2.1.17). Catalysed by enoyl-CoA hydratase: PSE_0406; 3-hydroxyacyl-CoA dehydrogenase / enoyl-CoA hydratase / 3-hydroxybutyryl-CoA epimerase: fadJ (PSE_1729), fadJ (PSE_p0059).
3) (S)-3-Hydroxyhexadecanoyl-CoA <=> 3-Oxopalmitoyl-CoA. (S)-3-Hydroxyhexadecanoyl-CoA + NAD+ <=> 3-Oxopalmitoyl-CoA + NADH + H+ (R04737, EC 1.1.1.35). Catalysed by 3-hydroxyacyl-CoA dehydrogenase / enoyl-CoA hydratase / 3-hydroxybutyryl-CoA epimerase: fadJ; 3-hydroxyacyl-CoA dehydrogenase: PSE_5058.
4) 3-Oxopalmitoyl-CoA <=> Tetradecanoyl-CoA + Acetyl-CoA. Reaction R03991. No gene is listed for this step.
5) Tetradecanoyl-CoA => trans-Tetradec-2-enoyl-CoA. Tetradecanoyl-CoA + FAD <=> trans-Tetradec-2-enoyl-CoA + FADH2 (R03990, EC 1.3.8.7, 1.3.8.8). Catalysed by acyl-CoA dehydrogenase: PSE_2039, PSE_4596; long-chain-acyl-CoA dehydrogenase: PSE_4588.
6) trans-Tetradec-2-enoyl-CoA <=> (S)-3-Hydroxytetradecanoyl-CoA. (S)-3-Hydroxytetradecanoyl-CoA <=> trans-Tetradec-2-enoyl-CoA + H2O (R04740, EC 4.2.1.17). Catalysed by enoyl-CoA hydratase: PSE_0406; 3-hydroxyacyl-CoA dehydrogenase / enoyl-CoA hydratase / 3-hydroxybutyryl-CoA epimerase: fadJ.
7) (S)-3-Hydroxytetradecanoyl-CoA <=> 3-Oxotetradecanoyl-CoA. (S)-3-Hydroxytetradecanoyl-CoA + NAD+ <=> 3-Oxotetradecanoyl-CoA + NADH (R04739, EC 1.1.1.35). Catalysed by 3-hydroxyacyl-CoA dehydrogenase / enoyl-CoA hydratase / 3-hydroxybutyryl-CoA epimerase: fadJ; 3-hydroxyacyl-CoA dehydrogenase: PSE_5058.
8) 3-Oxotetradecanoyl-CoA <=> Lauroyl-CoA + Acetyl-CoA. Reaction R03858. No gene is listed for this step.
9) Lauroyl-CoA => 2-trans-Dodecenoyl-CoA. Lauroyl-CoA + FAD <=> 2-trans-Dodecenoyl-CoA + FADH2 (R03857, EC 1.3.8.7, 1.3.8.8). Catalysed by acyl-CoA dehydrogenase: PSE_2039, PSE_4596; long-chain-acyl-CoA dehydrogenase: PSE_4588.
10) 2-trans-Dodecenoyl-CoA <=> (S)-3-Hydroxydodecanoyl-CoA. (S)-3-Hydroxydodecanoyl-CoA <=> 2-trans-Dodecenoyl-CoA + H2O (R04170, EC 4.2.1.17). Catalysed by enoyl-CoA hydratase: PSE_0406; 3-hydroxyacyl-CoA dehydrogenase / enoyl-CoA hydratase / 3-hydroxybutyryl-CoA epimerase: fadJ.
11) (S)-3-Hydroxydodecanoyl-CoA <=> 3-Oxododecanoyl-CoA. (S)-3-Hydroxydodecanoyl-CoA + NAD+ <=> 3-Oxododecanoyl-CoA + NADH + H+ (R04741, EC 1.1.1.35). Catalysed by 3-hydroxyacyl-CoA dehydrogenase / enoyl-CoA hydratase / 3-hydroxybutyryl-CoA epimerase: fadJ; 3-hydroxyacyl-CoA dehydrogenase: PSE_5058.
12) 3-Oxododecanoyl-CoA <=> Decanoyl-CoA + Acetyl-CoA. Reaction R04742. No gene is listed for this step.
13) Decanoyl-CoA => trans-Dec-2-enoyl-CoA. Decanoyl-CoA + FAD <=> trans-Dec-2-enoyl-CoA + FADH2 (R04754, EC 1.3.8.7, 1.3.8.8). Catalysed by acyl-CoA dehydrogenase: PSE_2039, PSE_4596; long-chain-acyl-CoA dehydrogenase: PSE_4588.
14) trans-Dec-2-enoyl-CoA <=> (S)-Hydroxydecanoyl-CoA. (S)-Hydroxydecanoyl-CoA <=> trans-Dec-2-enoyl-CoA + H2O (R04744, EC 4.2.1.17). Catalysed by enoyl-CoA hydratase: PSE_0406; 3-hydroxyacyl-CoA dehydrogenase / enoyl-CoA hydratase / 3-hydroxybutyryl-CoA epimerase: fadJ.
15) (S)-Hydroxydecanoyl-CoA <=> 3-Oxodecanoyl-CoA. (S)-Hydroxydecanoyl-CoA + NAD+ <=> 3-Oxodecanoyl-CoA + NADH + H+ (R04743, EC 1.1.1.35). Catalysed by 3-hydroxyacyl-CoA dehydrogenase: PSE_5058.
16) 3-Oxodecanoyl-CoA <=> Octanoyl-CoA + Acetyl-CoA. Reaction R03778. No gene is listed for this step.
17) Octanoyl-CoA => trans-Oct-2-enoyl-CoA. Octanoyl-CoA + FAD <=> trans-Oct-2-enoyl-CoA + FADH2 (R03777, EC 1.3.8.7, 1.3.8.8). Catalysed by acyl-CoA dehydrogenase: PSE_2039, PSE_4596; long-chain-acyl-CoA dehydrogenase: PSE_4588.
18) trans-Oct-2-enoyl-CoA <=> (S)-3-Hydroxyoctanoyl-CoA. (S)-3-Hydroxyoctanoyl-CoA <=> trans-Oct-2-enoyl-CoA + H2O (R04746, EC 4.2.1.17). Catalysed by enoyl-CoA hydratase: PSE_0406; 3-hydroxyacyl-CoA dehydrogenase / enoyl-CoA hydratase / 3-hydroxybutyryl-CoA epimerase: fadJ.
19) (S)-3-Hydroxyoctanoyl-CoA <=> 3-Oxooctanoyl-CoA. (S)-3-Hydroxyoctanoyl-CoA + NAD+ <=> 3-Oxooctanoyl-CoA + NADH + H+ (R04745, EC 1.1.1.35). Catalysed by 3-hydroxyacyl-CoA dehydrogenase / enoyl-CoA hydratase / 3-hydroxybutyryl-CoA epimerase: fadJ; 3-hydroxyacyl-CoA dehydrogenase: PSE_5058.
20) 3-Oxooctanoyl-CoA <=> Hexanoyl-CoA + Acetyl-CoA. Reaction R04747. No gene is listed for this step.
21) Hexanoyl-CoA => trans-Hex-2-enoyl-CoA. Hexanoyl-CoA + FAD <=> trans-Hex-2-enoyl-CoA + FADH2 (R04751, EC 1.3.8.7, 1.3.8.8). Catalysed by acyl-CoA dehydrogenase: PSE_2039, PSE_4596; long-chain-acyl-CoA dehydrogenase: PSE_4588.
22) trans-Hex-2-enoyl-CoA <=> (S)-Hydroxyhexanoyl-CoA. (S)-Hydroxyhexanoyl-CoA <=> trans-Hex-2-enoyl-CoA + H2O (R04749, EC 4.2.1.17). Catalysed by enoyl-CoA hydratase: PSE_0406; 3-hydroxyacyl-CoA dehydrogenase / enoyl-CoA hydratase / 3-hydroxybutyryl-CoA epimerase: fadJ.
23) (S)-Hydroxyhexanoyl-CoA <=> 3-Oxohexanoyl-CoA. (S)-Hydroxyhexanoyl-CoA + NAD+ <=> 3-Oxohexanoyl-CoA + NADH + H+ (R04748, EC 1.1.1.35). Catalysed by 3-hydroxyacyl-CoA dehydrogenase / enoyl-CoA hydratase / 3-hydroxybutyryl-CoA epimerase: fadJ; 3-hydroxyacyl-CoA dehydrogenase: PSE_5058.
24) 3-Oxohexanoyl-CoA <=> Butanoyl-CoA + Acetyl-CoA. Acetyl-CoA + Butanoyl-CoA <=> CoA + 3-Oxohexanoyl-CoA (R01177, EC 2.3.1.9). Catalysed by acetyl-CoA C-acetyltransferase: phbA (PSE_0174), PSE_1228, PSE_1730, PSE_p0060.
25) Butanoyl-CoA => Crotonoyl-CoA. Butanoyl-CoA + FAD <=> FADH2 + Crotonoyl-CoA (R01175, EC 1.3.8.7). Catalysed by acyl-CoA dehydrogenase: PSE_2039, PSE_4596.
26) Crotonoyl-CoA <=> (S)-3-Hydroxybutanoyl-CoA. (S)-3-Hydroxybutanoyl-CoA <=> Crotonoyl-CoA + H2O (R03026, EC 4.2.1.17). Catalysed by enoyl-CoA hydratase: PSE_0406; 3-hydroxyacyl-CoA dehydrogenase / enoyl-CoA hydratase / 3-hydroxybutyryl-CoA epimerase: fadJ.
27) (S)-3-Hydroxybutanoyl-CoA <=> Acetoacetyl-CoA. (S)-3-Hydroxybutanoyl-CoA + NAD+ <=> Acetoacetyl-CoA + NADH + H+ (R01975, EC 1.1.1.35). Catalysed by 3-hydroxyacyl-CoA dehydrogenase / enoyl-CoA hydratase / 3-hydroxybutyryl-CoA epimerase: fadJ; 3-hydroxyacyl-CoA dehydrogenase: PSE_5058.
28) Acetoacetyl-CoA <=> Acetyl-CoA. 2 Acetyl-CoA <=> CoA + Acetoacetyl-CoA (R00238, EC 2.3.1.9). Catalysed by acetyl-CoA C-acetyltransferase: phbA, PSE_1228, PSE_1730, PSE_p0060.

Further reactions
  Hexadecanoic acid <=> Palmitoyl-CoA. ATP + Hexadecanoic acid + CoA <=> AMP + Palmitoyl-CoA + Diphosphate (R01280, EC 6.2.1.3). Catalysed by long-chain-fatty-acid---CoA ligase: bgm (PSE_1312), PSE_2799, PSE_4142, PSE_4601, PSE_4809.
  (S)-3-Hydroxybutanoyl-CoA <=> (R)-3-Hydroxybutanoyl-CoA (R03276, EC 5.1.2.3). Catalysed by 3-hydroxyacyl-CoA dehydrogenase / enoyl-CoA hydratase / 3-hydroxybutyryl-CoA epimerase: fadJ.
  Glutaryl-CoA => Crotonoyl-CoA. Glutaryl-CoA + FAD <=> FADH2 + Crotonoyl-CoA + CO2 (R02487, EC 1.3.8.6). Catalysed by glutaryl-CoA dehydrogenase: PSE_0400.
  Primary alcohol <=> Aldehyde. Primary alcohol + NAD+ <=> Aldehyde + NADH + H+ (R00623, EC 1.1.1.1). Catalysed by S-(hydroxymethyl)glutathione dehydrogenase / alcohol dehydrogenase: PSE_p0014; acetaldehyde dehydrogenase / alcohol dehydrogenase: adhE (PSE_1331); alcohol dehydrogenase, propanol-preferring: PSE_2890, PSE_3166.
  Aldehyde <=> Fatty acid. Aldehyde + NAD+ + H2O <=> Fatty acid + NADH + H+ (R00631, EC 1.2.1.3). Catalysed by aldehyde dehydrogenase (NAD+): PSE_1239, aldH (PSE_4173).
  Fatty acid => omega-Hydroxy fatty acid. Fatty acid + Oxygen + 2 Reduced rubredoxin + 2 H+ <=> omega-Hydroxy fatty acid + 2 Oxidized rubredoxin + H2O (R01347, EC 1.14.15.3). Catalysed by alkane 1-monooxygenase: alkB (PSE_3490).
  Oxidized rubredoxin => Reduced rubredoxin. 2 Reduced rubredoxin + NAD+ + H+ <=> 2 Oxidized rubredoxin + NADH (R02000, EC 1.18.1.3). Catalysed by 3-phenylpropionate/trans-cinnamate dioxygenase ferredoxin reductase component: PSE_0031.
  Reduced rubredoxin + Alkane => Primary alcohol + Oxidized rubredoxin. Alkane + 2 Reduced rubredoxin + Oxygen + 2 H+ <=> 2 Oxidized rubredoxin + Primary alcohol + H2O (R02281, EC 1.14.15.3). Catalysed by alkane 1-monooxygenase: alkB.

Modules complete in this genome
  beta-Oxidation, acyl-CoA synthesis (M00086)
